Streptococcus porcinus NCTC5385
===============================

Carbohydrate-active enzymes of this genome, by CAZy family (locus or protein name [GenBank protein]).
Taxonomy ID: 1340
Lineage: cellular organisms; Bacteria; Bacillati; Bacillota; Bacilli; Lactobacillales; Streptococcaceae; Streptococcus
Glycoside Hydrolases (GH) in 29 proteins; GlycosylTransferases (GT) in 21 proteins; Carbohydrate Esterases (CE) in 2 proteins; Carbohydrate-Binding Modules (CBM) in 5 proteins

GH1 (5): NCTC5385_01269 (BglH) (fragment) [VTS26421.1]; NCTC5385_00658 (Bgla4_1) (fragment) [VTS16730.1]; NCTC5385_00660 (CelA) (fragment) [VTS16752.1]; NCTC5385_00659 (Bgla4_2) (fragment) [VTS16741.1]; NCTC5385_01181 (LacG) [VTS24909.1]
GH2 (2): NCTC5385_01534 (Uida_1) (fragment) [VTS31025.1]; NCTC5385_01535 (Uida_2) (fragment) [VTS31043.1]
GH3 (1): NCTC5385_01527 (Nag3) [VTS30901.1]
GH13 (6): NCTC5385_02040 (fragment) [VTS39543.1]; NCTC5385_00671 (fragment) [VTS16874.1]; NCTC5385_02042 (DexB) [VTS39579.1]; NCTC5385_00672 (fragment) [VTS16886.1]; NCTC5385_02217 (TreA) [VTS42631.1]; NCTC5385_00675 (AmyS) (fragment) [VTS16922.1]
GH23 (1): NCTC5385_01236 [VTS25876.1]
GH25 (1): NCTC5385_00778 (fragment) [VTS18269.1]
GH32 (1): NCTC5385_00391 (ScrB) [VTS14557.1]
GH36 (2): NCTC5385_01883 (fragment) [VTS37109.1]; NCTC5385_01884 (RafA) (fragment) [VTS37118.1]
GH73 (3): NCTC5385_00468 (LytG) [VTS15089.1]; NCTC5385_01006 [VTS21857.1]; NCTC5385_01005 (Mur1.1) [VTS21849.1]
GH77 (1): NCTC5385_01425 (MalM) [VTS29121.1]
GH170 (1): NCTC5385_00668 (fragment) [VTS16840.1]
GHnc (2): NCTC5385_00328 [VTS14191.1]; NCTC5385_02278 (IsaA) [VTS43629.1]
GT2 (3): NCTC5385_01404 (YfdH) [VTS28763.1]; NCTC5385_00955 [VTS21034.1]; NCTC5385_00949 (KfoC) [VTS20934.1]
GT4 (7): NCTC5385_00948 [VTS20918.1]; NCTC5385_01696 (GtaA) (fragment) [VTS33769.1]; NCTC5385_00952 (Tage_1) [VTS20983.1]; NCTC5385_00676 [VTS16934.1]; NCTC5385_00677 (PimB) [VTS16947.1]; NCTC5385_01695 (Tage_2) (fragment) [VTS33750.1]; NCTC5385_01320 (CotsA) [VTS27319.1]
GT5 (1): NCTC5385_00922 (GlgA) [VTS20516.1]
GT8 (2): NCTC5385_01693 (fragment) [VTS33714.1]; NCTC5385_01694 (fragment) [VTS33732.1]
GT28 (1): NCTC5385_01621 (MurG) [VTS32563.1]
GT35 (1): NCTC5385_01424 (GlgP) [VTS29104.1]
GT51 (3): NCTC5385_02191 (Pbp2A) [VTS42240.1]; NCTC5385_00124 (Pbp1B) [VTS13442.1]; NCTC5385_00563 (PonA) [VTS15957.1]
GT119 (2): NCTC5385_00785 (FtsW) [VTS18372.1]; NCTC5385_00908 (RodA) [VTS20323.1]
GTnc (1): NCTC5385_01316 [VTS27255.1]
CE4 (1): NCTC5385_01549 (XynD) [VTS31286.1]
CE9 (1): NCTC5385_00527 (NagA) [VTS15603.1]
CBM41+CBM41+CBM48+GH13 (1): NCTC5385_02041 (PulA) (fragment) [VTS39561.1]
CBM41+CBM48+GH13 (1): NCTC5385_00918 (AmyX) [VTS20458.1]
CBM48+GH13 (1): NCTC5385_00919 (GlgB) [VTS20473.1]